Pathway: Virion - Adenovirus - Crocodylus porosus (Australian saltwater crocodile)
KEGG pathway cpoo03267
Organism: Crocodylus porosus (Australian saltwater crocodile) (Eukaryotes > Animals > Reptiles > Crocodylia)
Genes are placed on KEGG's reference pathway by orthology. The organism may not use every step.
Class: Genetic Information Processing > Information processing in viruses

Genes
- CXADR (109305710): coxsackievirus and adenovirus receptor isoform X1 [K06788]
- CD80 (109305675): T-lymphocyte activation antigen CD80 isoform X1 [K05412]
- CD86 (109316226): T-lymphocyte activation antigen CD86 [K05413]
